Organism: Geobacillus kaustophilus HTA426, genome GCF_000009785.1 (Bacilli); 10 of 16 orthologous groups of one pathway present.

- RpoA, DNA-directed RNA polymerase, alpha subunit/40 kD subunit (COG0202): GK_RS01020 (WP_011229645.1, 314 aa)
- RpoB, DNA-directed RNA polymerase, beta subunit/140 kD subunit (COG0085): GK_RS00845 (WP_011229613.1, 1190 aa)
- RpoC, DNA-directed RNA polymerase, beta' subunit/160 kD subunit (COG0086): GK_RS00850 (WP_011229614.1, 1199 aa)
- RpoD, DNA-directed RNA polymerase, sigma subunit (sigma70/sigma32) (COG0568): GK_RS12785 (WP_011231962.1, 375 aa)
- RpoE, DNA-directed RNA polymerase specialized sigma subunit, sigma24 family (COG1595): GK_RS00805 (WP_011229604.1, 216 aa), GK_RS01155 (WP_011229662.1, 187 aa), GK_RS09015 (WP_231847822.1, 192 aa), GK_RS11630 (WP_011231737.1, 181 aa)
- RpoE, DNA-directed RNA polymerase, delta subunit (COG3343): GK_RS17315 (WP_011232857.1, 185 aa)
- RpoEps, DNA-dependent RNA polymerase auxiliary subunit epsilon (COG5503): GK_RS05740 (WP_011230554.1, 71 aa)
- RpoN, DNA-directed RNA polymerase specialized sigma subunit, sigma54 homolog (COG1508): GK_RS15665 (WP_011232531.1, 435 aa)
- RpoZ, DNA-directed RNA polymerase, subunit K/omega (COG1758): GK_RS06285 (WP_011230668.1, 66 aa)
- FliA, DNA-directed RNA polymerase specialized sigma subunit (COG1191): GK_RS05165 (WP_021321416.1, 252 aa), GK_RS06675 (WP_011230746.1, 251 aa), GK_RS17480 (WP_011232891.1, 256 aa)
Not found in this genome: RpoF (COG1460), RPB5 (COG2012), RPB7 (COG1095), RPB9 (COG1594), RPB11 (COG1761), RPC10 (COG1996)

Pathway or system: RNA polymerase.
